Carbohydrate-active enzymes of one genome, by CAZy family (locus or protein name [GenBank protein]).
Glycoside Hydrolases (GH) in 12 proteins; GlycosylTransferases (GT) in 32 proteins; Carbohydrate Esterases (CE) in 1 proteins; Carbohydrate-Binding Modules (CBM) in 3 proteins

GH3 (1): FYA92_07330 (NagZ) [QGD35212.1]
GH23 (2): FYA92_07620 [QGD35257.1]; FYA92_17710 [QGD37275.1]
GH23+CBM50+CBM50 (1): FYA92_03180 [QGD34570.1]
GH31 (1): FYA92_15070 [QGD36405.1]
GH102 (1): FYA92_01630 [QGD34304.1]
GH103 (2): FYA92_04945 [QGD34834.1]; FYA92_05125 (MltB) [QGD34866.1]
GH105 (1): FYA92_01310 [QGD34252.1]
GHnc (3): FYA92_15720 [QGD36500.1]; FYA92_09570 (MltG) [QGD35553.1]; FYA92_02020 [QGD34372.1]
GT2 (4): FYA92_05450 [QGD34918.1]; FYA92_13630 [QGD36181.1]; FYA92_03270 [QGD34582.1]; FYA92_10380 (fragment) [QGD37133.1]
GT4 (12): FYA92_14240 [QGD36283.1]; FYA92_01130 [QGD34227.1]; FYA92_10355 [QGD35681.1]; FYA92_14245 [QGD36284.1]; FYA92_18130 [QGD36905.1]; FYA92_05455 [QGD34919.1]; FYA92_00475 (fragment) [QGD34117.1]; FYA92_05440 [QGD34916.1]; FYA92_12790 [QGD36053.1]; FYA92_17785 [QGD36842.1]; FYA92_05465 [QGD34921.1]; FYA92_14260 [QGD36286.1]
GT9 (2): FYA92_05480 [QGD34924.1]; FYA92_17965 (WaaC) [QGD36876.1]
GT19 (1): FYA92_09700 (LpxB) [QGD35574.1]
GT28 (1): FYA92_03610 (MurG) [QGD34630.1]
GT30 (1): FYA92_17960 [QGD36875.1]
GT51 (4): FYA92_02710 (MtgA) [QGD34494.1]; FYA92_06200 (PbpC) [QGD35030.1]; FYA92_00400 [QGD34104.1]; FYA92_06515 [QGD35081.1]
GT104 (1): FYA92_15740 (EarP) [QGD36503.1]
GT107+GT107 (1): FYA92_15015 (fragment) [QGD37229.1]
GT119 (2): FYA92_01955 (RodA) [QGD34361.1]; FYA92_03605 (FtsW) [QGD34629.1]
GT121 (3): FYA92_13040 [QGD36095.1]; FYA92_17990 [QGD36881.1]; FYA92_11565 (fragment) [QGD35877.1]
CE11 (1): FYA92_03640 [QGD34636.1]
CBM50 (2): FYA92_06825 [QGD35126.1]; FYA92_10720 [QGD37140.1]

Together, these records describe Bordetella holmesii H863.